Stachyose biosynthesis

Organism: Capsicum annuum
Source: Plant Reactome R-CAN-1119417; GO: stachyose biosynthetic process (GO:0033532)

Inferred computationally, by protein orthology, from the curated rice pathway; names of forms and residue numbers follow that pathway's proteins.

Parent pathway: Carbohydrate metabolism

Steps in order:

1. Galactinol--sucrose galactosyltransferase
Reaction: galactinol + Suc -> myo-inositol + raffinose
Takes place in: cytosol
Catalysed by: LOC107860671, galactinol-sucrose galactosyltransferase activity (EC 2.4.1.82)
Where:
  galactinol = alpha-D-galactosyl-(1->3)-1D-myo-inositol
  Suc = sucrose
Next: step 2

2. stachyose synthase
Reaction: galactinol + raffinose -> myo-inositol + stachyose
Takes place in: cytosol
Catalysed by: LOC107863572, hydrolase activity, hydrolyzing O-glycosyl compounds (EC 3.2.1)

Genes (2): LOC107860671, LOC107863572